# Protein homeostasis > proteolysis > serine-type peptidase activities > chloroplast Clp-type protease complex > non-proteolytic core component ClpR

Organism: Lolium perenne
Source: MapMan bin assignment (PLAZA 5.0)

Genes assigned to this bin (3):
- V3.Lp_chr3_0G10420
- V3.Lp_chr4_0G1148
- V3.Lp_chr4_0G20698

Identifier: 19.4.2.9.2
Parent bin: Protein homeostasis > proteolysis > serine-type peptidase activities > chloroplast Clp-type protease complex
